One subsystem of EMBL GEMs Thermobacillus composti KWC4, a genome-scale metabolic model of Thermobacillus composti KWC4: 23 reactions and 9 genes.
The model file names no subsystems; reactions are grouped by the subsystem or pathway that their identifiers have in BiGG, VMH, KEGG or MetaCyc, so a group may be only a fragment of its pathway.

- Acetaldehyde [extracellular space] <=> Acetaldehyde [cytosol]. Acetaldehyde reversible transport, spontaneous (no gene).
- Benzoate [extracellular space] <=> Benzoate [cytosol]. Benzoate transport (diffusion), spontaneous (no gene).
- 1,5-Diaminopentane [cytosol] + H+ [extracellular space] + L-Lysine [extracellular space] => H+ [cytosol] + L-Lysine [cytosol] + 1,5-Diaminopentane [extracellular space]. Lysine/Cadaverine antiporter, no gene assigned.
- Choline [extracellular space] + H+ [extracellular space] <=> Choline [cytosol] + H+ [cytosol]. Choline transport via proton symport, no gene assigned.
- CO2 [extracellular space] <=> CO2 [cytosol]. CO2 transporter via diffusion, spontaneous (no gene).
- ATP [cytosol] + H2O [cytosol] + Deoxyribose [extracellular space] => ADP [cytosol] + H+ [cytosol] + Phosphate [cytosol] + Deoxyribose [cytosol]. Deoxyribose transport via ABC system, no gene assigned.
- Ethanolamine [extracellular space] <=> Ethanolamine [cytosol]. Ethanolamine transport via diffusion  extracellular, no gene assigned.
- D-Glucose [extracellular space] + H+ [extracellular space] => D-Glucose [cytosol] + H+ [cytosol]. D-glucose transport in via proton symport, encoded by WP_015256350.1.
- Glycolate [extracellular space] + H+ [extracellular space] <=> Glycolate [cytosol] + H+ [cytosol]. Glycolate transport via proton symport, reversible, no gene assigned.
- Guanine [extracellular space] + H+ [extracellular space] => Guanine [cytosol] + H+ [cytosol]. Guanine reversible transport via proton symport, encoded by WP_015255931.1.
- H2O [extracellular space] <=> H2O [cytosol]. H2O transport via diffusion, spontaneous (no gene).
- Hydrogen sulfide [extracellular space] <=> Hydrogen sulfide [cytosol]. H2St, spontaneous (no gene).
- H+ [extracellular space] + Hypoxanthine [extracellular space] => H+ [cytosol] + Hypoxanthine [cytosol]. Hypoxanthine reversible transport via proton symport, encoded by WP_015255931.1.
- H+ [extracellular space] + Potassium [extracellular space] => H+ [cytosol] + Potassium [cytosol]. Potassium reversible transport  via proton symport, encoded by WP_015255884.1 or (WP_015255557.1 and WP_015255884.1).
- H+ [extracellular space] + D-Mannose [extracellular space] => H+ [cytosol] + D-Mannose [cytosol]. D mannose transport in via proton symport, encoded by WP_015256350.1.
- H+ [extracellular space] + Melibiose [extracellular space] => H+ [cytosol] + Melibiose [cytosol]. Melibiose transport in via symport, encoded by WP_015256335.1.
- Sodium [cytosol] + H+ [extracellular space] => H+ [cytosol] + Sodium [extracellular space]. Sodium proton antiporter  HNA is 11, encoded by WP_015254283.1.
- Ammonium [extracellular space] <=> Ammonium [cytosol]. Ammonia reversible transport, encoded by WP_015254344.1 (can also be spontaneous).
- H2O [cytosol] + NMN [extracellular space] => H+ [cytosol] + Nicotinamide [cytosol] + Alpha-D-Ribose 5-phosphate [cytosol]. NMN transport via NMN glycohydrolase (EC 3.2.2.14), no gene assigned.
- O2 [extracellular space] <=> O2 [cytosol]. O2 transport  diffusion, spontaneous (no gene).
- H+ [extracellular space] + Phosphate [extracellular space] <=> H+ [cytosol] + Phosphate [cytosol]. Phosphate reversible transport via symport, encoded by WP_015253642.1.
- Pyridoxine [extracellular space] <=> Pyridoxine [cytosol]. Pyridoxine transport via diffusion, no gene assigned.
- Spermidine [cytosol] + H+ [extracellular space] => H+ [cytosol] + Spermidine [extracellular space]. Spermidine transport out via proton antiport, encoded by WP_015255098.1.

Subsystem: Transport, extracellular